# RNA processing > RNA export > receptor-mediated nuclear transport > RNA Cap-Binding Complex (CBC)

Organism: Marchantia polymorpha
Source: MapMan bin assignment (MapMan store resource 538)

RNA processing > RNA export > receptor-mediated nuclear transport > RNA Cap-Binding Complex (CBC) > component CBP80 (1):
- mapoly0005s0051

RNA processing > RNA export > receptor-mediated nuclear transport > RNA Cap-Binding Complex (CBC) > component CBP20 (1):
- mapoly0001s0392

Identifier: 16.3.1.3
Parent bin: RNA processing > RNA export > receptor-mediated nuclear transport
Child terms with annotated genes: RNA processing > RNA export > receptor-mediated nuclear transport > RNA Cap-Binding Complex (CBC) > component CBP80 (1); RNA processing > RNA export > receptor-mediated nuclear transport > RNA Cap-Binding Complex (CBC) > component CBP20 (1)
